Organism: Aliidiomarina minuta. Proteins placed by automatic annotation (unreviewed entries).

Sub-pathway: N(2)-acetyl-L-ornithine from L-glutamate
Step 3 of 4: N-acetyl-gamma-glutamyl-phosphate reductase (EC 1.2.1.38). Genes: argC (CWE09_02685, A0A432W6I9)
  N-acetyl-L-glutamate 5-semialdehyde + phosphate + NADP(+) = N-acetyl-L-glutamyl 5-phosphate + NADPH + H(+) [RHEA:21588]
Step 4 of 4: acetylornithine transaminase (EC 2.6.1.11). Genes: argD (CWE09_13015, A0A432W3Z3)
  N(2)-acetyl-L-ornithine + 2-oxoglutarate = N-acetyl-L-glutamate 5-semialdehyde + L-glutamate [RHEA:18049]

Sub-pathway: carbamoyl phosphate from bicarbonate
Step 1 of 1: carbamoyl-phosphate synthase (glutamine-hydrolyzing) (EC 6.3.5.5). Genes: carA (CWE09_00480, A0A432W5A8)
  hydrogencarbonate + L-glutamine + 2 ATP + H2O = carbamoyl phosphate + L-glutamate + 2 ADP + phosphate + 2 H(+) [RHEA:18633]
  L-glutamine + H2O = L-glutamate + NH4(+) [RHEA:15889]
Step 1 of 1: carbamoyl-phosphate synthase (glutamine-hydrolyzing) (EC 6.3.5.5); carbamoyl-phosphate synthase (ammonia) (EC 6.3.4.16). Genes: carB (CWE09_00485, A0A432W5A2)
  hydrogencarbonate + L-glutamine + 2 ATP + H2O = carbamoyl phosphate + L-glutamate + 2 ADP + phosphate + 2 H(+) [RHEA:18633]
  hydrogencarbonate + NH4(+) + 2 ATP = carbamoyl phosphate + 2 ADP + phosphate + 2 H(+) [RHEA:18029]

Sub-pathway: L-arginine from L-ornithine and carbamoyl phosphate
Step 2 of 3: argininosuccinate synthase (EC 6.3.4.5). Genes: argG (CWE09_02700, A0A432W6F2)
  L-citrulline + L-aspartate + ATP = 2-(N(omega)-L-arginino)succinate + AMP + diphosphate + H(+) [RHEA:10932]
Step 3 of 3: argininosuccinate lyase (EC 4.3.2.1); amino-acid N-acetyltransferase (EC 2.3.1.1). Genes: argH (CWE09_02705, A0A432W6R0)
  2-(N(omega)-L-arginino)succinate = fumarate + L-arginine [RHEA:24020]
  L-glutamate + acetyl-CoA = N-acetyl-L-glutamate + CoA + H(+) [RHEA:24292]

Not placed at a step:
Other members. Genes: argR (CWE09_07235, A0A432W8M1)

Pathway: L-arginine biosynthesis (amino-acid biosynthesis) in Aliidiomarina minuta.
